Menaquinone biosynthesis in Labilithrix luteola DSM 27648

Genome GCF_001263205.1 (Myxococcota); 7 of 12 orthologous groups present.

- MenH, 2-succinyl-6-hydroxy-2,4-cyclohexadiene-1-carboxylate synthase (COG0596; EC 4.2.99.20): AKJ09_RS00985 (WP_146645221.1, 253 aa), AKJ09_RS01055 (WP_146645251.1, 299 aa), AKJ09_RS01225 (WP_146645319.1, 306 aa), AKJ09_RS02200 (WP_146645514.1, 437 aa), AKJ09_RS02510 (WP_146645575.1, 283 aa), AKJ09_RS02695 (WP_146645612.1, 223 aa), AKJ09_RS03255 (WP_146645713.1, 339 aa), AKJ09_RS03795 (WP_169927228.1, 281 aa), AKJ09_RS03880 (WP_205633590.1, 311 aa), AKJ09_RS04305 (WP_169927243.1, 289 aa), AKJ09_RS04970 (WP_146646030.1, 274 aa), AKJ09_RS05435 (WP_240488398.1, 290 aa), AKJ09_RS06865 (WP_146646386.1, 276 aa), AKJ09_RS07195 (WP_146646449.1, 338 aa), AKJ09_RS07315 (WP_146646472.1, 281 aa), AKJ09_RS07835 (WP_205633637.1, 269 aa), AKJ09_RS08005 (WP_146646590.1, 266 aa), AKJ09_RS08765 (WP_146646738.1, 319 aa), AKJ09_RS09910 (WP_146646956.1, 229 aa), AKJ09_RS09990 (WP_146646968.1, 229 aa), AKJ09_RS10055 (WP_146646980.1, 347 aa), AKJ09_RS10325 (WP_146647029.1, 275 aa), AKJ09_RS10895 (WP_146647129.1, 235 aa), AKJ09_RS10900 (WP_146647130.1, 361 aa), AKJ09_RS13450 (WP_146647601.1, 291 aa), AKJ09_RS13595 (WP_146647629.1, 256 aa), AKJ09_RS16710 (WP_146648203.1, 293 aa), AKJ09_RS18485 (WP_146648522.1, 280 aa), AKJ09_RS20470 (WP_146648891.1, 326 aa), AKJ09_RS20680 (WP_146648932.1, 273 aa), AKJ09_RS20690 (WP_205633753.1, 243 aa), AKJ09_RS20870 (WP_205633757.1, 270 aa), AKJ09_RS20890 (WP_146648969.1, 269 aa), AKJ09_RS20895 (WP_146648970.1, 234 aa), AKJ09_RS21005 (WP_146648990.1, 230 aa), AKJ09_RS21165 (WP_146649020.1, 158 aa), AKJ09_RS21295 (WP_146649043.1, 264 aa), AKJ09_RS21570 (WP_146649095.1, 258 aa), AKJ09_RS21770 (WP_146649132.1, 317 aa), AKJ09_RS22400 (WP_146649247.1, 302 aa), AKJ09_RS22610 (WP_146649286.1, 257 aa), AKJ09_RS22745 (WP_146649311.1, 305 aa), AKJ09_RS22760 (WP_146649314.1, 305 aa), AKJ09_RS22890 (WP_146649336.1, 252 aa), AKJ09_RS22985 (WP_146649353.1, 237 aa), AKJ09_RS24455 (WP_146649692.1, 273 aa), AKJ09_RS26530 (WP_169927877.1, 567 aa), AKJ09_RS28345 (WP_169927942.1, 262 aa), AKJ09_RS31435 (WP_146651551.1, 269 aa), AKJ09_RS33640 (WP_169928079.1, 246 aa), AKJ09_RS34450 (WP_240488977.1, 245 aa), AKJ09_RS36665 (WP_240488711.1, 270 aa), AKJ09_RS36745 (WP_169928158.1, 278 aa), AKJ09_RS40520 (WP_146653187.1, 376 aa), AKJ09_RS41220 (WP_169928278.1, 361 aa), AKJ09_RS43165 (WP_146653684.1, 268 aa), AKJ09_RS43420 (WP_146653733.1, 274 aa), AKJ09_RS44375 (WP_146653903.1, 301 aa), AKJ09_RS46755 (WP_205633978.1, 356 aa), AKJ09_RS49905 (WP_146654926.1, 315 aa), AKJ09_RS51440 (WP_146655210.1, 315 aa), AKJ09_RS52800 (WP_169927381.1, 323 aa), AKJ09_RS54420 (WP_205633845.1, 369 aa)
  5-enolpyruvoyl-6-hydroxy-2-succinyl-cyclohex-3-ene-1-carboxylate = (1R,6R)-6-hydroxy-2-succinyl-cyclohexa-2,4-diene-1-carboxylate + pyruvate
- MenE/FadK, O-succinylbenzoic acid-CoA ligase (COG0318; EC 6.2.1.26): AKJ09_RS01015 (WP_146645234.1, 549 aa), AKJ09_RS01030 (WP_146645240.1, 508 aa), AKJ09_RS09325 (WP_146646844.1, 550 aa), AKJ09_RS11285 (WP_169927449.1, 572 aa), AKJ09_RS18540 (WP_146648532.1, 594 aa), AKJ09_RS20050 (WP_146648810.1, 544 aa), AKJ09_RS21805 (WP_146649139.1, 519 aa), AKJ09_RS24900 (WP_146649852.1, 570 aa), AKJ09_RS27655 (WP_146650856.1, 511 aa), AKJ09_RS29320 (WP_146651166.1, 578 aa), AKJ09_RS34250 (WP_146652059.1, 511 aa), AKJ09_RS38350 (WP_146652795.1, 628 aa), AKJ09_RS40470 (WP_169928259.1, 593 aa), AKJ09_RS51900 (WP_240488916.1, 543 aa)
  2-succinylbenzoate + ATP + CoA = 2-succinylbenzoyl-CoA + AMP + diphosphate
- FadM, 1,4-dihydroxy-2-naphthoyl-CoA hydrolase (COG0824; EC 3.1.2.28): AKJ09_RS11760 (WP_146647288.1, 144 aa), AKJ09_RS19380 (WP_146648685.1, 150 aa), AKJ09_RS29020 (WP_240488619.1, 145 aa), AKJ09_RS30160 (WP_146651324.1, 160 aa), AKJ09_RS38300 (WP_146652787.1, 135 aa)
  1,4-dihydroxy-2-naphthoyl-CoA + H2O = 1,4-dihydroxy-2-naphthoate + CoA + H(+)
- MqnA, Chorismate dehydratase (COG1427; EC 4.2.1.151): AKJ09_RS29890 (WP_146651272.1, 660 aa)
  chorismate = 3-[(1-carboxyvinyl)-oxy]benzoate + H2O
- Add, 6-amino-6-deoxyfutalosine deaminase (COG1816; EC 3.5.4.40): AKJ09_RS17330 (WP_146648316.1, 379 aa)
  6-amino-6-deoxyfutalosine + H2O + H(+) = futalosine + NH4(+)
- MtnN, Futalosine hydrolase (COG0775; EC 3.2.2.26): AKJ09_RS26355 (WP_146650393.1, 264 aa), AKJ09_RS53190 (WP_169927748.1, 212 aa)
  futalosine + H2O = dehypoxanthine futalosine + hypoxanthine
- MqnD, 1,4-dihydroxy-6-naphtoate synthase (COG2107; EC 4.1.-.-): AKJ09_RS52980 (WP_169927567.1, 286 aa)
Not found in this genome: MenF (COG1169), MenD (COG1165), MenC (COG1441), MenB (COG0447), MenA (COG1575)
